One subsystem of EMBL GEMs Enterovibrio coralii CAIM 912, a genome-scale metabolic model of Enterovibrio coralii CAIM 912: 19 reactions and 14 genes.
The model file names no subsystems; reactions are grouped by the subsystem or pathway that their identifiers have in BiGG, VMH, KEGG or MetaCyc, so a group may be only a fragment of its pathway.

- H2O + (S)-3-Hydroxyisobutyryl-CoA → CoA + H+ + 3-Hydroxy-2-methylpropanoate in the cytosol. 3-hydroxyisobutyryl-CoA hydrolase (EC 3.1.2.4), no gene assigned.
- NAD+ + 3-Hydroxy-2-methylpropanoate → H+ + NADH + (S)-Methylmalonate semialdehyde in the cytosol. 3-hydroxyisobutyrate dehydrogenase (EC 1.1.1.35), encoded by WP_067413986.1.
- O2 + 2 Isobutyryl-CoA → 2 H2O + 2 2-Methylprop-2-enoyl-CoA in the cytosol. Acyl CoA dehydrogenase  isobutyryl CoA (EC 1.3.99.2), no gene assigned.
- (R)-2,3-Dihydroxy-3-methylbutanoate → 3-Methyl-2-oxobutanoate + H2O in the cytosol. Dihydroxy-acid dehydratase (2,3-dihydroxy-3-methylbutanoate) (EC 4.2.1.9), encoded by WP_067410822.1.
- 3-Methyl-2-oxobutanoate + Acetyl-CoA + H2O → 3-Carboxy-3-hydroxy-4-methylpentanoate + CoA + H+ in the cytosol. 2-isopropylmalate synthase (EC 2.3.3.13), encoded by WP_067419538.1.
- 2-Isopropylmaleate + H2O ⇌ 3-Carboxy-3-hydroxy-4-methylpentanoate in the cytosol. 2-isopropylmalate hydratase (EC 4.2.1.33), encoded by WP_067419536.1 and WP_067419537.1.
- 2-Oxoglutarate + L-Valine ⇌ 3-Methyl-2-oxobutanoate + L-Glutamate in the cytosol. Valine transaminase (EC 2.6.1.6), encoded by WP_067417691.1.
- 3-Methyl-2-oxobutanoate + L-Alanine → Pyruvate + L-Valine in the cytosol. Valine-pyruvate aminotransferase (EC 2.6.1.66), encoded by WP_067409942.1.
- 2-Oxobutanoate + H+ + Pyruvate → (S)-2-Aceto-2-hydroxybutanoate + CO2 in the cytosol. 2-aceto-2-hydroxybutanoate synthase (EC 2.2.1.6), encoded by (WP_067417694.1 and WP_067417697.1) or (WP_067419544.1 and WP_067419545.1).
- (S)-2-Aceto-2-hydroxybutanoate + H+ + NADPH ⇌ (R)-2,3-Dihydroxy-3-methylpentanoate + NADP+ in the cytosol. Ketol-acid reductoisomerase (2-Acetolactate) (EC 1.1.1.86), encoded by WP_067412400.1.
- (R)-2,3-Dihydroxy-3-methylpentanoate → (S)-3-Methyl-2-oxopentanoate + H2O in the cytosol. Dihydroxy-acid dehydratase (2,3-dihydroxy-3-methylpentanoate) (EC 4.2.1.9), encoded by WP_067410822.1.
- 2-Oxoglutarate + L-Isoleucine ⇌ (S)-3-Methyl-2-oxopentanoate + L-Glutamate in the cytosol. Isoleucine transaminase (EC 2.6.1.42), encoded by WP_067417691.1.
- 4-Methyl-2-oxopentanoate + L-Glutamate → 2-Oxoglutarate + L-Leucine in the cytosol. Leucine transaminase (irreversible) (EC 2.6.1.67), encoded by WP_067417691.1.
- H+ + 2 Pyruvate → (S)-2-Acetolactate + CO2 in the cytosol. Acetolactate synthase (EC 2.2.1.6), encoded by (WP_067417694.1 and WP_067417697.1) or (WP_067419544.1 and WP_067419545.1).
- (R)-2,3-Dihydroxy-3-methylbutanoate + NADP+ ⇌ (S)-2-Acetolactate + H+ + NADPH in the cytosol. Ketol-acid reductoisomerase (2,3-dihydroxy-3-methylbutanoate) (EC 1.1.1.86), encoded by WP_067412400.1.
- 3-Carboxy-2-hydroxy-4-methylpentanoate + NAD+ → 3-Carboxy-4-methyl-2-oxopentanoate + H+ + NADH in the cytosol. 3-isopropylmalate dehydrogenase (EC 1.1.1.85), encoded by WP_067410098.1.
- 3-Carboxy-4-methyl-2-oxopentanoate + H+ → 4-Methyl-2-oxopentanoate + CO2 in the cytosol. 2-Oxo-4-methyl-3-carboxypentanoate decarboxylation (EC 1.1.1.85), encoded by WP_067410098.1 (can also be spontaneous).
- 3-Carboxy-2-hydroxy-4-methylpentanoate ⇌ 2-Isopropylmaleate + H2O in the cytosol. 3-isopropylmalate dehydratase (EC 4.2.1.33), encoded by WP_067419536.1 and WP_067419537.1.
- L-Threonine → 2-Oxobutanoate + Ammonium in the cytosol. L-threonine deaminase (EC 4.3.1.19), encoded by WP_067417688.1.

Genes: WP_067417694.1, WP_067417697.1, WP_067419544.1, WP_067419545.1, WP_067410822.1, WP_067413986.1, WP_067417691.1, WP_067410098.1, WP_067419536.1, WP_067419537.1, WP_067419538.1, WP_067412400.1, WP_067417688.1, WP_067409942.1

Subsystem: Valine, leucine, and isoleucine metabolism